L-threonine biosynthesis in Clostridium niameyense

Class: Amino-acid biosynthesis. Proteins placed by automatic annotation (unreviewed entries).

Sub-pathway: L-threonine from L-aspartate
Step 1 of 5: aspartate kinase (EC 2.7.2.4). Genes: dapG (FDF74_02580, A0A6M0R8L6)
  L-aspartate + ATP = 4-phospho-L-aspartate + ADP [RHEA:23776]
Step 2 of 5: aspartate-semialdehyde dehydrogenase (EC 1.2.1.11). Genes: asd (FDF74_11000, A0A6M0RBM6)
  L-aspartate 4-semialdehyde + phosphate + NADP(+) = 4-phospho-L-aspartate + NADPH + H(+) [RHEA:24284]
